A KEGG organism pathway
Organism: Qipengyuania psychrotolerans (Prokaryotes > Bacteria > Alphaproteobacteria > Qipengyuania)
Projected from a reference pathway through KEGG orthologs, so not all of it need apply to this organism.

Reaction sequence 1 (genes listed for only part of it):
(1) Chorismate <=> 4-Hydroxybenzoate. Reaction R01302. No gene is listed for this step.
(2) 4-Hydroxybenzoate + all-trans-Polyprenyl diphosphate => 4-Hydroxy-3-polyprenylbenzoate. all-trans-Polyprenyl diphosphate + 4-Hydroxybenzoate <=> 4-Hydroxy-3-polyprenylbenzoate + Diphosphate (R05000, EC 2.5.1.39). Catalysed by 4-hydroxybenzoate polyprenyltransferase: ubiA (K3166_03860).
(3) 4-Hydroxy-3-polyprenylbenzoate => 2-Polyprenylphenol. Reaction R04985. No gene is listed for this step.
(4) 2-Polyprenylphenol => 2-Polyprenyl-6-hydroxyphenol. Reaction R08768. No gene is listed for this step.
(5) 2-Polyprenyl-6-hydroxyphenol => 2-Polyprenyl-6-methoxyphenol. 2-Polyprenyl-6-hydroxyphenol + S-Adenosyl-L-methionine <=> 2-Polyprenyl-6-methoxyphenol + S-Adenosyl-L-homocysteine (R08769, EC 2.1.1.222). Catalysed by 2-polyprenyl-6-hydroxyphenyl methylase / 3-demethylubiquinone-9 3-methyltransferase: ubiG (K3166_11110).
(6) 2-Polyprenyl-6-methoxyphenol => 2-Methoxy-6-all-trans-polyprenyl-1,4-benzoquinol. 2-Polyprenyl-6-methoxyphenol + Oxygen <=> 2-Methoxy-6-all-trans-polyprenyl-1,4-benzoquinol + H2O (R12658, EC 1.14.13.-). Catalysed by 2-octaprenyl-6-methoxyphenol hydroxylase: K3166_08790.
(7) 2-Methoxy-6-all-trans-polyprenyl-1,4-benzoquinol => 5-Methoxy-2-methyl-3-(all-trans-polyprenyl)benzene-1,4-diol. S-Adenosyl-L-methionine + 2-Methoxy-6-all-trans-polyprenyl-1,4-benzoquinol <=> S-Adenosyl-L-homocysteine + 5-Methoxy-2-methyl-3-(all-trans-polyprenyl)benzene-1,4-diol (R09737, EC 2.1.1.201). Catalysed by demethylmenaquinone methyltransferase / 2-methoxy-6-polyprenyl-1,4-benzoquinol methylase: ubiE (K3166_11175).
(8) 5-Methoxy-2-methyl-3-(all-trans-polyprenyl)benzene-1,4-diol => 3-Demethylubiquinol. 5-Methoxy-2-methyl-3-(all-trans-polyprenyl)benzene-1,4-diol + Reduced acceptor + Oxygen <=> 3-Demethylubiquinol + Acceptor + H2O (R12067, EC 1.14.99.60). Catalysed by 3-demethoxyubiquinol 3-hydroxylase: K3166_13090.
(9) 3-Demethylubiquinol => Ubiquinol. S-Adenosyl-L-methionine + 3-Demethylubiquinol <=> S-Adenosyl-L-homocysteine + Ubiquinol (R12657, EC 2.1.1.64). Catalysed by 2-polyprenyl-6-hydroxyphenyl methylase / 3-demethylubiquinone-9 3-methyltransferase: ubiG.

Further reactions:
Demethylmenaquinol => Menaquinol. Demethylmenaquinol + S-Adenosyl-L-methionine <=> Menaquinol + S-Adenosyl-L-homocysteine (R09736, EC 2.1.1.163). Catalysed by demethylmenaquinone methyltransferase / 2-methoxy-6-polyprenyl-1,4-benzoquinol methylase: ubiE.
Phylloquinone => Phylloquinol. Phylloquinone + NADH + H+ <=> Phylloquinol + NAD+ (R03816, EC 1.6.5.2). Catalysed by NAD(P)H dehydrogenase (quinone): wrbA (K3166_03445).
Links 2-Polyprenyl-3-methyl-6-methoxy-1,4-benzoquinone and 2-Polyprenyl-3-methyl-5-hydroxy-6-methoxy-1,4-benzoquinone. 2-Polyprenyl-3-methyl-6-methoxy-1,4-benzoquinone + Reduced acceptor + Oxygen <=> 2-Polyprenyl-3-methyl-5-hydroxy-6-methoxy-1,4-benzoquinone + Acceptor + H2O (R08775, EC 1.14.13.-). Catalysed by 3-demethoxyubiquinol 3-hydroxylase: K3166_13090.
Menaquinone => Menaquinol. Menaquinone + H+ + NADH <=> Menaquinol + NAD+ (R02964, EC 1.6.5.2). Catalysed by NAD(P)H dehydrogenase (quinone): wrbA.
3-(4-Hydroxyphenyl)pyruvate => Homogentisate. 3-(4-Hydroxyphenyl)pyruvate + Oxygen <=> Homogentisate + CO2 (R02521, EC 1.13.11.27). Catalysed by 4-hydroxyphenylpyruvate dioxygenase: hppD (K3166_06035).
2-Polyprenyl-6-methoxyphenol + Oxygen <=> 2-Polyprenyl-6-methoxy-1,4-benzoquinone + H2O (R08773, EC 1.14.13.-). Catalysed by 2-octaprenyl-6-methoxyphenol hydroxylase: K3166_08790.
2-Polyprenyl-6-methoxy-1,4-benzoquinone + S-Adenosyl-L-methionine <=> 2-Polyprenyl-3-methyl-6-methoxy-1,4-benzoquinone + S-Adenosyl-L-homocysteine (R08774). Catalysed by demethylmenaquinone methyltransferase / 2-methoxy-6-polyprenyl-1,4-benzoquinol methylase: ubiE.

The pathway described above: Ubiquinone and other terpenoid-quinone biosynthesis - Qipengyuania psychrotolerans
KEGG pathway qps00130
Class: Metabolism > Metabolism of cofactors and vitamins

Ubiquinone (UQ), also called coenzyme Q, and plastoquinone (PQ) are electron carriers in oxidative phosphorylation and photosynthesis, respectively. The quinoid nucleus of ubiquinone is derived from the shikimate pathway; 4-hydroxybenzoate is directly formed from chorismate in bacteria, while it can be formed from either chorismate or tyrosine in yeast. The following biosynthesis of terpenoid moiety involves reactions of prenylation, decarboxylation, and three hydroxylations alternating with three methylations. The order of these reactions are somewhat different between bacteria and yeast. Phylloquinone (vitamin K1), menaquinone (vitamin K2), and tocopherol (vitamin E) are fat-soluble vitamins. Phylloquinone is a compound present in all photosynthetic plants serving as a cofactor for photosystem I-mediated electron transport. Menaquinone is an obligatory component of the electron-transfer pathway in bacteria.
